Organism: Marinobacter manganoxydans MnI7-9. Proteins placed by automatic annotation (unreviewed entries).

Sub-pathway: dimethylallyl diphosphate from (2E)-4-hydroxy-3-methylbutenyl diphosphate
Step 1 of 1: 4-hydroxy-3-methylbut-2-enyl diphosphate reductase (EC 1.17.7.4). Genes: ispH (KYE_04286, G6YPU2)
  isopentenyl diphosphate + 2 oxidized [2Fe-2S]-[ferredoxin] + H2O = (2E)-4-hydroxy-3-methylbut-2-enyl diphosphate + 2 reduced [2Fe-2S]-[ferredoxin] + 2 H(+) [RHEA:24488]
  dimethylallyl diphosphate + 2 oxidized [2Fe-2S]-[ferredoxin] + H2O = (2E)-4-hydroxy-3-methylbut-2-enyl diphosphate + 2 reduced [2Fe-2S]-[ferredoxin] + 2 H(+) [RHEA:24825]

Pathway: dimethylallyl diphosphate biosynthesis (isoprenoid biosynthesis) in Marinobacter manganoxydans MnI7-9.
